Coenzyme A biosynthesis in Alkaliphilus metalliredigens QYMF

Class: Cofactor biosynthesis. Proteins placed by automatic annotation (unreviewed entries).

Sub-pathway: CoA from (R)-pantothenate
Step 3 of 5: phosphopantothenoylcysteine decarboxylase (EC 4.1.1.36); phosphopantothenate--cysteine ligase (CTP) (EC 6.3.2.5). Genes: coaBC (Amet_2788, A6TRX0)
  N-[(R)-4-phosphopantothenoyl]-L-cysteine + H(+) = (R)-4'-phosphopantetheine + CO2 [RHEA:16793]
  (R)-4'-phosphopantothenate + L-cysteine + CTP = N-[(R)-4-phosphopantothenoyl]-L-cysteine + CMP + diphosphate + H(+) [RHEA:19397]
Step 5 of 5: dephospho-CoA kinase (EC 2.7.1.24). Genes: coaE (Amet_3124, A6TSU5)
  3'-dephospho-CoA + ATP = ADP + CoA + H(+) [RHEA:18245]
